Organism: Escherichia coli O83:H1 str. NRG 857C. Proteins placed by automatic annotation (unreviewed entries).

Member: UTP--glucose-1-phosphate uridylyltransferase (EC 2.7.7.9). Genes: NRG857_10385 (A0A0H3EKF9)
  alpha-D-glucose 1-phosphate + UTP + H(+) = UDP-alpha-D-glucose + diphosphate [RHEA:19889]

Pathway: nucleotide-sugar metabolism (carbohydrate metabolism) in Escherichia coli O83:H1 str. NRG 857C.
